Path2Models BMID000000141339: Primary bile acid biosynthesis
Organism: Anolis carolinensis
40 reactions and 14 genes.
The model assigns no subsystems; reactions are grouped by the KEGG pathway of their KEGG reaction, so a group may be only a fragment of its pathway. Arrows are two-way because the pipeline did not curate directions.

reaction | equation | compartment | EC | gene rule | PMID
(24R,25R)-3alpha,7alpha,12alpha,24-tetrahydroxy-5beta-cholestanoyl-CoA hydro-lyase | H2O + (24E)-3alpha,7alpha,12alpha-trihydroxy-5beta-cholest-24-en-26-oyl-CoA <=> (24R,25R)-3alpha,7alpha,12alpha,24-tetrahydroxy-5beta-cholestan-26-oyl-CoA | intracellular | 4.2.1.107 | hsd17b4 | -
3alpha,7alpha,12alpha,24-tetrahydroxy-5beta-cholestanoyl-CoA:NAD+ oxidoreductase | H(+) + NADH(2-) + 3alpha,7alpha,12alpha-trihydroxy-24-oxo-5beta-cholestan-26-oyl-CoA(4-) <=> (24R,25R)-3alpha,7alpha,12alpha,24-tetrahydroxy-5beta-cholestan-26-oyl-CoA + NAD(+) | intracellular | 1.1.1.35 | hsd17b4 | -
3beta,7alpha-dihydroxy-5-cholestenoate:NAD+ 3-oxidoreductase | H(+) + NADH(2-) + 7alpha-Hydroxy-3-oxo-4-cholestenoate <=> 3beta,7alpha-Dihydroxy-5-cholestenoate + NAD(+) | intracellular | 1.1.1.181 | hsd3b7 | -
3beta-hydroxy-5-cholestenoate,NADPH:oxygen oxidoreductase (7alpha-hydroxylating) | H2O + NADP(+) + 3beta,7alpha-Dihydroxy-5-cholestenoate <=> H(+) + H(+) + dioxygen + NADPH + cholest-5-en-3β-ol-26-oate | intracellular | 1.14.13.100 | LOC100564185 | -
cholest-5-ene-3beta,26-diol,NADPH:oxygen oxidoreductase (26-hydroxylating) | H(+) + 3 H2O + 2 NADP(+) + cholest-5-en-3β-ol-26-oate <=> 2 H(+) + 2 dioxygen + 2 NADPH + 26-hydroxycholesterol | intracellular | 1.14.13.15 | LOC100565025 | -
cholesterol,NADPH:oxygen oxidoreductase (24-hydroxylating) | H(+) + cholesterol + dioxygen + NADPH <=> (24S)-24-hydroxycholesterol + H2O + NADP(+) | intracellular | 1.14.13.98 | LOC100552607 | -
cholest-5-ene-3beta,27-diol,NADPH:oxygen oxidoreductase (7alpha-hydroxylating) | H2O + NADP(+) + 7alpha,26-dihydroxycholesterol <=> H(+) + dioxygen + NADPH + 26-hydroxycholesterol | intracellular | 1.14.13.100, 1.14.13.17, 1.14.13.60 | LOC100564185 or LOC100562614 | -
cholest-5-ene-3beta,25-diol,NADPH:oxygen oxidoreductase(7alpha-hydroxylating) | H(+) + dioxygen + NADPH + 25-hydroxycholesterol <=> 7alpha,25-dihydroxycholesterol + H2O + NADP(+) | intracellular | 1.14.13.100 | LOC100564185 | -
7alpha,26-dihydroxy-4-cholesten-3-one,NADPH:oxygen oxidoreductase (26-hydroxylating) | 3 H2O + 2 NADP(+) + 7alpha-Hydroxy-3-oxo-4-cholestenoate <=> 2 H(+) + 2 dioxygen + 2 NADPH + 7alpha,26-dihydroxycholest-4-en-3-one | intracellular | 1.14.13.15 | LOC100565025 | -
7alpha,27-dihydroxycholesterol:NAD+ 3-oxidoreductase | H(+) + NADH(2-) + 7alpha,26-dihydroxycholest-4-en-3-one <=> NAD(+) + 7alpha,26-dihydroxycholesterol | intracellular | 1.1.1.145, 1.1.1.181 | hsd3b7 | -
7alpha-Hydroxycholesterol:NAD+ 3-oxidoreductase | H(+) + NADH(2-) + 7alpha-hydroxycholest-4-en-3-one <=> 7alpha-hydroxycholesterol + NAD(+) | intracellular | 1.1.1.145, 1.1.1.181 | hsd3b7 | -
cholest-5-ene-3beta,7alpha,25-triol:NAD+ 3-oxidoreductase | H(+) + NADH(2-) + 7alpha,25-Dihydroxy-4-cholesten-3-one <=> 7alpha,25-dihydroxycholesterol + NAD(+) | intracellular | 1.1.1.181 | hsd3b7 | -
3alpha,7alpha,24-trihydroxy-5beta-cholestanoyl-CoA:NAD+ oxidoreductase | H(+) + NADH(2-) + 3α,7α-dihydroxy-24-oxo-5β-cholestanoyl CoA <=> (24R,25R)-3α,7α,24-trihydroxy-5β-cholestanoyl CoA + NAD(+) | intracellular | 1.1.1.35 | hsd17b4 | -
(24S)-cholest-5-ene-3beta,7alpha,24-triol:NAD+ 3-oxidoreductase | H(+) + NADH(2-) + 7alpha,24-dihydroxycholest-4-en-3-one <=> (24S)-7alpha,24-dihydroxycholesterol + NAD(+) | intracellular | 1.1.1.181 | hsd3b7 | -
24-Hydroxycholesterol,NADPH:oxygen oxidoreductase(7alpha-hydroxylating) | H2O + (24S)-7alpha,24-dihydroxycholesterol + NADP(+) <=> H(+) + (24S)-24-hydroxycholesterol + dioxygen + NADPH | intracellular | 1.14.13.99 | LOC100555389 | -
5beta-Cholestane-3alpha,7alpha,12alpha-triol,NADPH:oxygen oxidoreductase (26-hydroxylating) | H2O + NADP(+) + (25R)-5beta-cholestane-3alpha,7alpha,12alpha,26-tetrol <=> H(+) + dioxygen + NADPH + 5beta-cholestane-3alpha,7alpha,12alpha-triol | intracellular | 1.14.13.15 | LOC100565025 | -
cholesterol,hydrogen-donor:oxygen oxidoreductase (25-hydroxylating) | H2O + 25-hydroxycholesterol + an oxidized electron acceptor <=> cholesterol + AH2 + dioxygen | intracellular | 1.14.99.38 | ch25h or ch25h | -
(25S)-3alpha,7alpha,12alpha-trihydroxy-5beta-cholestan-26-oyl-CoA:acceptor 24,25-oxidoreductase | AH2 + (24E)-3alpha,7alpha,12alpha-trihydroxy-5beta-cholest-24-en-26-oyl-CoA <=> (25S)-3α,7α,12α-trihydroxy-5β-cholestanoyl-CoA + an oxidized electron acceptor | intracellular | 1.17.99.-, 1.17.99.3 | acox2 | -
(25S)-3alpha,7alpha-dihydroxy-5beta-cholestanoyl-CoA:acceptor 24,25-oxidoreductase | AH2 + (24E)-3α,7α-dihydroxy-5β-cholest-24-enoyl-CoA <=> (25S)-3α,7α-dihydroxy-5β-cholestanoyl-CoA + an oxidized electron acceptor | intracellular | 1.17.99.3 | acox2 | -
Cholesterol,NADPH:oxygen oxidoreductase (7alpha-hydroxylating) | H2O + NADP(+) + 7alpha-hydroxycholesterol <=> H(+) + cholesterol + dioxygen + NADPH | intracellular | 1.14.13.17 | LOC100562614 | -
cholesterol 26-hydroxylase | H2O + NADP(+) + 26-hydroxycholesterol <=> H(+) + cholesterol + dioxygen + NADPH | intracellular | 1.14.13.15 | LOC100565025 | -
3alpha,7alpha,12alpha-trihydroxy-5beta-cholestanoate,NADPH:oxygen oxidoreductase (26-hydroxylating) | H2O + NADP(+) + (25R)-3alpha,7alpha,12alpha-trihydroxy-5beta-cholestan-26-oate <=> dioxygen + NADPH + (25R)-3alpha,7alpha,12alpha-trihydroxy-5beta-cholestan-26-al | intracellular | 1.14.13.15 | LOC100565025 | -
7alpha-hydroxycholest-4-en-3-one,NADPH:oxygen oxidoreductase(12alpha-hydroxylating) | H2O + NADP(+) + 7alpha,12alpha-dihydroxycholest-4-en-3-one <=> H(+) + dioxygen + 7alpha-hydroxycholest-4-en-3-one + NADPH | intracellular | 1.14.13.95 | LOC100551876 | -
5beta-cholestane-3alpha,7alpha-diol,NADPH:oxygen oxidoreductase (26-hydroxylating) | H(+) + dioxygen + NADPH + 5beta-cholestane-3alpha,7alpha-diol <=> 5beta-cholestane-3alpha,7alpha,26-triol + H2O + NADP(+) | intracellular | 1.14.13.15 | LOC100565025 | -
7alpha-Hydroxy-5beta-cholestan-3-one:NADP+ delta4-oxidoreductase | H(+) + 7alpha-hydroxycholest-4-en-3-one + NADPH <=> 7alpha-hydroxy-5beta-cholestan-3-one + NADP(+) | intracellular | 1.3.1.3, 1.3.99.6 | akr1d1 | -
3alpha,7alpha-dihydroxy-5beta-cholestanate,NADPH:oxygen oxidoreductase (26-hydroxylating) | H2O + NADP(+) + (25R)-3alpha,7alpha-dihydroxy-5beta-cholestan-26-oate <=> 3alpha,7alpha-dihydroxy-5beta-cholestan-26-al + dioxygen + NADPH | intracellular | 1.14.13.15 | LOC100565025 | -
R08758 | 3alpha,7alpha-dihydroxy-5beta-cholestan-26-al <=> 5beta-cholestane-3alpha,7alpha,26-triol | intracellular | 1.14.13.15 | LOC100565025 | -
7alpha,12alpha-Dihydroxy-5beta-cholestan-3-one:NADP+ delta4-oxidoreductase | H(+) + NADPH + 7alpha,12alpha-dihydroxycholest-4-en-3-one <=> 7alpha,12alpha-dihydroxy-5beta-cholestan-3-one + NADP(+) | intracellular | 1.3.1.3, 1.3.99.6 | akr1d1 | -
R08759 | (25R)-5beta-cholestane-3alpha,7alpha,12alpha,26-tetrol <=> (25R)-3alpha,7alpha,12alpha-trihydroxy-5beta-cholestan-26-al | intracellular | 1.14.13.15 | LOC100565025 | -
3alpha,7alpha,24-trihydroxy-5beta-cholestanoyl-CoA hydro-lyase [3alpha,7alpha-dihydroxy-5beta-cholest-24-enoyl-CoA-forming] | H2O + (24E)-3α,7α-dihydroxy-5β-cholest-24-enoyl-CoA <=> (24R,25R)-3α,7α,24-trihydroxy-5β-cholestanoyl CoA | intracellular | 4.2.1.107 | hsd17b4 | -
3alpha,7alpha,12alpha-trihydroxy-5beta-cholanoyl-CoA:propanoyl-CoA C-acyltransferase | CoA + 3alpha,7alpha,12alpha-trihydroxy-24-oxo-5beta-cholestan-26-oyl-CoA(4-) <=> choloyl-CoA + propionyl-CoA(4-) | intracellular | 2.3.1.154, 2.3.1.16, 2.3.1.176 | scp2 | -
Choloyl-CoA:glycine N-choloyltransferase | H(+) + CoA + glycocholate <=> glycine + choloyl-CoA | intracellular | 2.3.1.65 | baat | -
Choloyl-CoA:glycine N-choloyltransferase | taurine + choloyl-CoA <=> CoA + Taurocholate | intracellular | 2.3.1.65 | baat | -
choloyl-CoA hydrolase | H2O + choloyl-CoA <=> H(+) + CoA + cholate | intracellular | 3.1.2.27 | acot8 | -
Cholate:CoA ligase (AMP-forming) | diphosphate(3-) + AMP + choloyl-CoA <=> CoA + ATP + cholate | intracellular | 6.2.1.7 | acot8 | -
3alpha,7alpha-dihydroxy-5beta-cholanoyl-CoA:glycine N-choloyltransferase | H(+) + CoA + glycochenodeoxycholate <=> glycine + chenodeoxycholoyl-CoA | intracellular | 2.3.1.65 | baat | -
Propanoyl-CoA:acetyl-CoA C-acyltransferase | CoA + 3α,7α-dihydroxy-24-oxo-5β-cholestanoyl CoA <=> chenodeoxycholoyl-CoA + propionyl-CoA(4-) | intracellular | 2.3.1.154, 2.3.1.176 | scp2 | -
3alpha,7alpha-dihydroxy-5beta-cholanoyl-CoA:taurine N-choloyltransferase | H(+) + CoA + taurochenodeoxycholate <=> taurine + chenodeoxycholoyl-CoA | intracellular | 2.3.1.65 | baat | -
chenodeoxycholoyl-CoA hydrolase | H2O + chenodeoxycholoyl-CoA <=> H(+) + chenodeoxycholate + CoA | intracellular | 3.1.2.27 | acot8 | -
chenodeoxycholate:CoA ligase (AMP-forming) | diphosphate(3-) + AMP + chenodeoxycholoyl-CoA <=> chenodeoxycholate + CoA + ATP | intracellular | 6.2.1.7 | acot8 | -